MapMan bin: Photosynthesis > photophosphorylation > photosystem I > PS-I complex > component PsaL
Species: Glycine max
Database: MapMan bin assignment (PLAZA 5.0)
Identifier: 1.1.4.2.12
Parent bin: Photosynthesis > photophosphorylation > photosystem I > PS-I complex

Genes assigned to this bin (2):
- LOC100500317 (uncharacterized LOC100500317)
- LOC100527240 (uncharacterized LOC100527240)
